Organism: Triticum aestivum
Source: MapMan bin assignment (PLAZA 5.0)

Genes assigned to this bin (5):
- LOC123104607 (proteasome subunit alpha type-7-B)
- LOC123112876 (proteasome subunit alpha type-7-B)
- LOC123152511 (proteasome subunit alpha type-7-A)
- LOC123159521 (proteasome subunit alpha type-7-A)
- LOC123166017 (proteasome subunit alpha type-7-A)

MapMan bin: Protein homeostasis > ubiquitin-proteasome system > 26S proteasome > 20S core particle > alpha-type components > component alpha type-4
Identifier: 19.2.5.1.1.4
Parent bin: Protein homeostasis > ubiquitin-proteasome system > 26S proteasome > 20S core particle > alpha-type components
